# Adrenergic signaling in cardiomyocytes - Macaca fascicularis (crab-eating macaque)
KEGG pathway mcf04261
Organism: Macaca fascicularis (crab-eating macaque) (Eukaryotes > Animals > Mammals > Primates)
Derived from the reference map by orthology, which does not show that the pathway is active here.
Class: Organismal Systems > Circulatory system

Cardiac myocytes express at least six subtypes of adrenergic receptor (AR) which include three subtypes of beta-AR (beta-1, beta-2, beta-3) and three subtypes of the alpha-1-AR (alpha-1A, alpha-1B, and alpha-1C). In the human heart the beta-1-AR is the pre- dominate receptor. Acute sympathetic stimulation of cardiac beta-1-ARs induces positive inotropic and chronotropic effects, the most effective mechanism to acutely increase output of the heart, by coupling to Gs, formation of cAMP by adenylyl cyclase (AC), and PKA- dependent phosphorylation of various target proteins (e.g., ryanodine receptor [RyR]; phospholamban [PLB], troponin I [TnI], and the L-type Ca2+ channel [LTCC]). Chronic beta-1-AR stimulation is detrimental and induces cardiomyocyte hypertrophy and apoptosis. beta-2-AR coupled to Gs exerts a proapoptotic action as well as beta-1-AR, while beta-2-AR coupled to Gi exerts an antiapoptotic action.

## Interactions and regulation (reference wiring, genes placed by orthology)
  L-Noradrenaline activates ADRB1 and ADRB2.
  ADRB1 activates GNAS/107126444 [GNAS].
  GNAS/107126444 [GNAS] activates ADCY1 group (ADCY1, ADCY2, ADCY3, ADCY4, ADCY5, ADCY6, ADCY7, ADCY8, ADCY9).
  ADCY1 group activates RAPGEF3/RAPGEF4.
  RAPGEF3/RAPGEF4 activates MAPK13 group (MAPK13, MAPK14, MAPK11, MAPK12).
  ADRB2 activates GNAS/107126444 [GNAS] and GNAI3/GNAI1/GNAI2.
  GNAI3/GNAI1/GNAI2 activates MAPK1/MAPK3 and PIK3CG/PIK3R5/PIK3R6.
  PIK3CG/PIK3R5/PIK3R6 activates AKT3/AKT1/AKT2.
  L-Adrenaline activates ADRB1 and ADRB2.
  Isoproterenol activates ADRB1 and ADRB2.
  KCNK2 binds POPDC1/POPDC2/POPDC3.
  3',5'-Cyclic AMP activates PRKACG/PRKACA/PRKACB and POPDC1/POPDC2/POPDC3.
  PRKACG/PRKACA/PRKACB activates ATP1A3 group (ATP1A3, ATP1A4, ATP1A2, ATP1A1, ATP1B2, ATP1B3, ATP1B1, ATP1B4, FXYD2), SLC9A1, KCNQ1/KCNE1, ATP2B2 group (ATP2B2, ATP2B4, ATP2B1, ATP2B3), SLC8A3/SLC8A1/SLC8A2, SCN5A group (SCN5A, SCN7A, SCN1B, SCN4B), CACNA1C group (CACNA1C, CACNA1D, CACNA1F, CACNA1S, CACNB1, CACNB2, CACNB3, CACNB4, CACNA2D1, CACNA2D2, CACNA2D3, CACNA2D4, CACNG1, CACNG2, CACNG3, CACNG4, CACNG5, CACNG6, CACNG7, CACNG8), RYR2, TNNI3, PLN, PPP1R1A and CREB1 group (CREB1, ATF2, ATF4, CREB3L4, CREB3L2, CREB3L1, CREB3, CREB3L3, CREB5, ATF6B) by phosphorylation.
  TNNI3 binds TPM1 group (TPM1, TPM2, TPM3, TPM4, 102143897 [TPM3], 102119621 [TPM4], 102140314 [TPM4]).
  TPM1 group binds ACTC1.
  ACTC1 binds MYH6 group (MYH6, MYL2, MYL3, MYL4, 102118628 [MYH6_7]).
  PLN binds ATP2A1/ATP2A3/ATP2A2.
  PPP1R1A inhibits PPP1CC/PPP1CA/PPP1CB.
  PPP1CC/PPP1CA/PPP1CB activates PLN by dephosphorylation.
  PPP2CB group (PPP2CB, PPP2CA, PPP2R1A, PPP2R1B, PPP2R2C, PPP2R2B, PPP2R2D, PPP2R2A, PPP2R3A, PPP2R3C, PPP2R5D, PPP2R5A, PPP2R5C, PPP2R5E, PPP2R5B, 102144074 [PPP2R3], 102139541 [PPP2R5]) inhibits CACNA1C group and RYR2 by dephosphorylation.
  Calcium cation activates CALML6 group (CALML6, CALML3, CALML5, CALM1, CALM3, CALM2, CALML4, 102144138 [CALM]) and RYR2.
  CALML6 group activates CAMK2B group (CAMK2B, CAMK2A, CAMK2G, CAMK2D).
  CAMK2B group activates SCN5A group, CACNA1C group and RYR2 by phosphorylation.
  PPP1CC/PPP1CA/PPP1CB inhibits CACNA1C group and RYR2 by dephosphorylation.
  Calcium cation binds TNNC1.
  TNNC1 binds TNNT2 and TNNI3.
  TNNT2 binds TNNI3.
  TNNT2 dissociates from ACTC1.
  PPP2CB group inhibits PPP1R1A by dephosphorylation.
  CREM inhibits BCL2 and CREB1 group.
  L-Noradrenaline activates ADRA1A/ADRA1B/ADRA1D.
  ADRA1A/ADRA1B/ADRA1D activates GNAQ.
  GNAQ activates PLCB4 group (PLCB4, PLCB1, PLCB2, PLCB3).
  PLCB4 group activates Diacylglycerol and D-myo-Inositol 1,4,5-trisphosphate.
  Diacylglycerol activates PRKCA.
  PRKCA activates PPP1R1A by phosphorylation.
  PRKCA activates MAPK1/MAPK3.
  MAPK1/MAPK3 activates RPS6KA5.
  RPS6KA5 activates CREB1 group by phosphorylation.
  L-Adrenaline activates ADRA1A/ADRA1B/ADRA1D.
  AGT activates AGTR1/AGTR2.
  AGTR1/AGTR2 activates GNAQ.
  PPP2CB group inhibits TNNI3 by dephosphorylation.
  Calcium cation activates PRKCA.

## Genes
  ADRB1 (107126443): beta-1 adrenergic receptor [K04141]
  ADRB2 (102144318): beta-2 adrenergic receptor [K04142]
  GNAS (102145630): guanine nucleotide-binding protein G(s) subunit alpha isoform X15 [K04632]
  107126444: neuroendocrine secretory protein 55 [K04632]
  ADCY1 (102147015): adenylate cyclase type 1 isoform X1 [K08041; EC 4.6.1.1]
  ADCY2 (102130114): adenylate cyclase type 2 [K08042; EC 4.6.1.1]
  ADCY3 (101925741): adenylate cyclase type 3 isoform X3 [K08043; EC 4.6.1.1]
  ADCY4 (102123837): adenylate cyclase type 4 isoform X1 [K08044; EC 4.6.1.1]
  ADCY5 (102135142): adenylate cyclase type 5 isoform X1 [K08045; EC 4.6.1.1]
  ADCY6 (102116122): adenylate cyclase type 6 [K08046; EC 4.6.1.1]
  ADCY7 (102125718): adenylate cyclase type 7 isoform X1 [K08047; EC 4.6.1.1]
  ADCY8 (102144854): adenylate cyclase type 8 isoform X1 [K08048; EC 4.6.1.1]
  ADCY9 (102135923): adenylate cyclase type 9 isoform X1 [K08049; EC 4.6.1.1]
  POPDC1 (102131238): blood vessel epicardial substance [K21108]
  POPDC2 (102136687): popeye domain-containing protein 2 isoform X1 [K26206]
  POPDC3 (102130603): popeye domain-containing protein 3 [K26207]
  KCNK2 (102146456): potassium channel subfamily K member 2 isoform X1 [K04913]
  PRKACG (102117414): cAMP-dependent protein kinase catalytic subunit gamma [K04345; EC 2.7.11.11]
  PRKACA (102142443): cAMP-dependent protein kinase catalytic subunit alpha [K04345; EC 2.7.11.11]
  PRKACB (101926461): cAMP-dependent protein kinase catalytic subunit beta isoform X3 [K04345; EC 2.7.11.11]
  ATP1A3 (102122869): sodium/potassium-transporting ATPase subunit alpha-3 isoform X3 [K01539; EC 7.2.2.13]
  ATP1A4 (102144576): sodium/potassium-transporting ATPase subunit alpha-4 [K01539; EC 7.2.2.13]
  ATP1A2 (102145563): sodium/potassium-transporting ATPase subunit alpha-2 [K01539; EC 7.2.2.13]
  ATP1A1 (102124503): sodium/potassium-transporting ATPase subunit alpha-1 isoform X1 [K01539; EC 7.2.2.13]
  ATP1B2 (102135605): sodium/potassium-transporting ATPase subunit beta-2 isoform X2 [K01540]
  ATP1B3 (101865296): sodium/potassium-transporting ATPase subunit beta-3 isoform X2 [K01540]
  ATP1B1 (101866484): sodium/potassium-transporting ATPase subunit beta-1 [K01540]
  ATP1B4 (102119097): protein ATP1B4 isoform X1 [K01540]
  FXYD2 (102123177): sodium/potassium-transporting ATPase subunit gamma isoform X2 [K01538]
  SLC9A1 (101865259): sodium/hydrogen exchanger 1 isoform X1 [K05742]
  KCNQ1 (102124629): potassium voltage-gated channel subfamily KQT member 1 isoform X1 [K04926]
  KCNE1 (102118803): potassium voltage-gated channel subfamily E member 1 [K04894]
  ATP2B2 (101866950): plasma membrane calcium-transporting ATPase 2 isoform X1 [K05850; EC 7.2.2.10]
  ATP2B4 (102144572): plasma membrane calcium-transporting ATPase 4 isoform X1 [K05850; EC 7.2.2.10]
  ATP2B1 (101866192): plasma membrane calcium-transporting ATPase 1 [K05850; EC 7.2.2.10]
  ATP2B3 (102116890): plasma membrane calcium-transporting ATPase 3 isoform X1 [K05850; EC 7.2.2.10]
  SLC8A3 (102141225): sodium/calcium exchanger 3 isoform X1 [K05849]
  SLC8A1 (102120906): sodium/calcium exchanger 1 isoform X12 [K05849]
  SLC8A2 (102124700): sodium/calcium exchanger 2 isoform X1 [K05849]
  SCN5A (102120184): sodium channel protein type 5 subunit alpha isoform X2 [K04838]
  SCN7A (102125364): sodium channel protein type 7 subunit alpha isoform X2 [K04839]
  SCN1B (102120080): sodium channel subunit beta-1 isoform X4 [K04845]
  SCN4B (102129104): sodium channel subunit beta-4 isoform X1 [K04848]
  CACNA1C (101865175): voltage-dependent L-type calcium channel subunit alpha-1C isoform X4 [K04850]
  CACNA1D (102138213): voltage-dependent L-type calcium channel subunit alpha-1D isoform X10 [K04851]
  CACNA1F (102119841): voltage-dependent L-type calcium channel subunit alpha-1F isoform X1 [K04853]
  CACNA1S (102131553): voltage-dependent L-type calcium channel subunit alpha-1S isoform X1 [K04857]
  CACNB1 (102131958): voltage-dependent L-type calcium channel subunit beta-1 isoform X1 [K04862]
  CACNB2 (102130815): voltage-dependent L-type calcium channel subunit beta-2 isoform X1 [K04863]
  CACNB3 (102117465): voltage-dependent L-type calcium channel subunit beta-3 isoform X1 [K04864]
  CACNB4 (102116137): voltage-dependent L-type calcium channel subunit beta-4 isoform X1 [K04865]
  CACNA2D1 (102131750): voltage-dependent calcium channel subunit alpha-2/delta-1 isoform X1 [K04858]
  CACNA2D2 (102115452): voltage-dependent calcium channel subunit alpha-2/delta-2 isoform X8 [K04859]
  CACNA2D3 (102143606): voltage-dependent calcium channel subunit alpha-2/delta-3 isoform X1 [K04860]
  CACNA2D4 (102131855): voltage-dependent calcium channel subunit alpha-2/delta-4 isoform X1 [K04861]
  CACNG1 (102138932): voltage-dependent calcium channel gamma-1 subunit [K04866]
  CACNG2 (102145250): voltage-dependent calcium channel gamma-2 subunit isoform X1 [K04867]
  CACNG3 (101926678): voltage-dependent calcium channel gamma-3 subunit isoform X1 [K04868]
  CACNG4 (102137812): voltage-dependent calcium channel gamma-4 subunit isoform X1 [K04869]
  CACNG5 (102136554): voltage-dependent calcium channel gamma-5 subunit [K04870]
  CACNG6 (107128294): voltage-dependent calcium channel gamma-6 subunit isoform X1 [K04871]
  CACNG7 (102120965): voltage-dependent calcium channel gamma-7 subunit isoform X1 [K04872]
  CACNG8 (102118703): voltage-dependent calcium channel gamma-8 subunit [K04873]
  CALML6 (102119159): calmodulin-like protein 6 isoform X1 [K02183]
  CALML3 (102114795): calmodulin-like protein 3 [K02183]
  CALML5 (102146976): calmodulin-like protein 5 [K02183]
  CALM1 (102131162): calmodulin-1 [K02183]
  CALM3 (101866377): calmodulin-3 [K02183]
  CALM2 (101865168): calmodulin-2 isoform X2 [K02183]
  CALML4 (102122343): LOW QUALITY PROTEIN: calmodulin-like protein 4 [K02183]
  102144138: calmodulin-1 [K02183]
  CAMK2B (101926613): calcium/calmodulin-dependent protein kinase type II subunit beta isoform X1 [K04515; EC 2.7.11.17]
  CAMK2A (102126681): calcium/calmodulin-dependent protein kinase type II subunit alpha isoform X1 [K04515; EC 2.7.11.17]
  CAMK2G (101865637): calcium/calmodulin-dependent protein kinase type II subunit gamma isoform X1 [K04515; EC 2.7.11.17]
  CAMK2D (101866326): calcium/calmodulin-dependent protein kinase type II subunit delta isoform X1 [K04515; EC 2.7.11.17]
  RYR2 (102132307): ryanodine receptor 2 isoform X5 [K04962]
  PPP2CB (102137928): serine/threonine-protein phosphatase 2A catalytic subunit beta isoform isoform X1 [K04382; EC 3.1.3.16]
  PPP2CA (101864925): serine/threonine-protein phosphatase 2A catalytic subunit alpha isoform isoform X3 [K04382; EC 3.1.3.16]
  PPP2R1A (101867273): serine/threonine-protein phosphatase 2A 65 kDa regulatory subunit A alpha isoform [K03456]
  PPP2R1B (101865477): serine/threonine-protein phosphatase 2A 65 kDa regulatory subunit A beta isoform isoform X4 [K03456]
  PPP2R2C (101926525): serine/threonine-protein phosphatase 2A 55 kDa regulatory subunit B gamma isoform isoform X2 [K04354]
  PPP2R2B (102125257): serine/threonine-protein phosphatase 2A 55 kDa regulatory subunit B beta isoform isoform X1 [K04354]
  PPP2R2D (102142696): serine/threonine-protein phosphatase 2A 55 kDa regulatory subunit B delta isoform isoform X1 [K04354]
  PPP2R2A (101926197): serine/threonine-protein phosphatase 2A 55 kDa regulatory subunit B alpha isoform isoform X2 [K04354]
  PPP2R3A (102144364): serine/threonine-protein phosphatase 2A regulatory subunit B'' subunit alpha isoform X2 [K11583]
  102144074: serine/threonine-protein phosphatase 2A regulatory subunit B'' [K11583]
  PPP2R3C (102138311): serine/threonine-protein phosphatase 2A regulatory subunit B'' subunit gamma isoform X3 [K11583]
  PPP2R5D (101865748): serine/threonine-protein phosphatase 2A 56 kDa regulatory subunit delta isoform [K11584]
  PPP2R5A (101926512): serine/threonine-protein phosphatase 2A 56 kDa regulatory subunit alpha isoform isoform X1 [K11584]
  PPP2R5C (101925723): serine/threonine-protein phosphatase 2A 56 kDa regulatory subunit gamma isoform isoform X8 [K11584]
  PPP2R5E (101865955): serine/threonine-protein phosphatase 2A 56 kDa regulatory subunit epsilon isoform isoform X1 [K11584]
  PPP2R5B (102129607): serine/threonine-protein phosphatase 2A 56 kDa regulatory subunit beta isoform isoform X1 [K11584]
  102139541: LOW QUALITY PROTEIN: serine/threonine-protein phosphatase 2A 56 kDa regulatory subunit gamma isoform-like [K11584]
  PPP1CC (101925057): serine/threonine-protein phosphatase PP1-gamma catalytic subunit [K06269; EC 3.1.3.16]
  PPP1CA (102138402): serine/threonine-protein phosphatase PP1-alpha catalytic subunit [K06269; EC 3.1.3.16]
  PPP1CB (102133300): serine/threonine-protein phosphatase PP1-beta catalytic subunit isoform X1 [K06269; EC 3.1.3.16]
  TNNC1 (102120840): troponin C, slow skeletal and cardiac muscles [K05865]
  TNNI3 (102122269): troponin I, cardiac muscle [K12044]
  TNNT2 (102135846): troponin T, cardiac muscle isoform X1 [K12045]
  TPM1 (101864882): tropomyosin alpha-1 chain isoform X15 [K10373]
  TPM2 (102141630): tropomyosin beta chain isoform X1 [K10374]
  TPM3 (101925252): tropomyosin alpha-3 chain isoform X3 [K09290]
  102143897: tropomyosin alpha-3 chain-like [K09290]
  TPM4 (101866884): tropomyosin alpha-4 chain isoform X1 [K10375]
  102119621: tropomyosin alpha-4 chain-like [K10375]
  102140314: LOW QUALITY PROTEIN: tropomyosin alpha-4 chain-like [K10375]
  ACTC1 (102135975): actin, alpha cardiac muscle 1 [K12314]
  MYH6 (102118251): myosin-6 [K17751]
  102118628: myosin-7 [K17751]
  MYL2 (102147025): myosin regulatory light chain 2, ventricular/cardiac muscle isoform [K10351]
  MYL3 (102117313): myosin light chain 3 [K12749]
  MYL4 (102143592): myosin light chain 4 [K12750]
  PLN (102130076): cardiac phospholamban [K05852]
  ATP2A1 (101867165): sarcoplasmic/endoplasmic reticulum calcium ATPase 1 isoform X1 [K05853; EC 7.2.2.10]
  ATP2A3 (102114913): sarcoplasmic/endoplasmic reticulum calcium ATPase 3 isoform X1 [K05853; EC 7.2.2.10]
  ATP2A2 (101867359): sarcoplasmic/endoplasmic reticulum calcium ATPase 2 isoform X2 [K05853; EC 7.2.2.10]
  AGT (101926221): angiotensinogen isoform X1 [K09821]
  AGTR1 (102130940): type-1 angiotensin II receptor isoform X1 [K04166]
  AGTR2 (102127892): type-2 angiotensin II receptor [K04167]
  ADRA1A (102126453): alpha-1A adrenergic receptor isoform X3 [K04135]
  ADRA1B (102126794): alpha-1B adrenergic receptor [K04136]
  ADRA1D (102128906): alpha-1D adrenergic receptor [K04137]
  GNAQ (102130397): guanine nucleotide-binding protein G(q) subunit alpha isoform X1 [K04634]
  PLCB4 (101925220): 1-phosphatidylinositol 4,5-bisphosphate phosphodiesterase beta-4 isoform X2 [K05858; EC 3.1.4.11]
  PLCB1 (102140615): 1-phosphatidylinositol 4,5-bisphosphate phosphodiesterase beta-1 isoform X1 [K05858; EC 3.1.4.11]
  PLCB2 (102136896): 1-phosphatidylinositol 4,5-bisphosphate phosphodiesterase beta-2 isoform X1 [K05858; EC 3.1.4.11]
  PLCB3 (102123165): 1-phosphatidylinositol 4,5-bisphosphate phosphodiesterase beta-3 [K05858; EC 3.1.4.11]
  PRKCA (102135875): protein kinase C alpha type isoform X2 [K02677; EC 2.7.11.13]
  PPP1R1A (101925798): protein phosphatase 1 regulatory subunit 1A [K08050]
  MAPK1 (102145011): mitogen-activated protein kinase 1 [K04371; EC 2.7.11.24]
  MAPK3 (102116996): mitogen-activated protein kinase 3 isoform X1 [K04371; EC 2.7.11.24]
  RPS6KA5 (102137672): ribosomal protein S6 kinase alpha-5 isoform X1 [K04445; EC 2.7.11.1]
  CREB1 (102141699): cyclic AMP-responsive element-binding protein 1 isoform X2 [K05870]
  ATF2 (101925838): cyclic AMP-dependent transcription factor ATF-2 isoform X1 [K04450]
  ATF4 (102117938): cyclic AMP-dependent transcription factor ATF-4 [K04374]
  CREB3L4 (102134095): cyclic AMP-responsive element-binding protein 3-like protein 4 isoform X2 [K09048]
  CREB3L2 (102146405): cyclic AMP-responsive element-binding protein 3-like protein 2 isoform X1 [K09048]
  CREB3L1 (102142378): cyclic AMP-responsive element-binding protein 3-like protein 1 [K09048]
  CREB3 (102139679): cyclic AMP-responsive element-binding protein 3 [K09048]
  CREB3L3 (102136437): cyclic AMP-responsive element-binding protein 3-like protein 3 isoform X1 [K09048]
  CREB5 (102123367): cyclic AMP-responsive element-binding protein 5 isoform X1 [K09047]
  ATF6B (102129446): cyclic AMP-dependent transcription factor ATF-6 beta isoform X1 [K09049]
  CREM (101926485): cAMP-responsive element modulator isoform X6 [K09052]
  BCL2 (102138212): apoptosis regulator Bcl-2 [K02161]
  RAPGEF3 (101865707): rap guanine nucleotide exchange factor 3 isoform X4 [K08014]
  RAPGEF4 (101865166): rap guanine nucleotide exchange factor 4 isoform X1 [K04351]
  MAPK13 (101867352): mitogen-activated protein kinase 13 isoform X2 [K04441; EC 2.7.11.24]
  MAPK14 (101926770): mitogen-activated protein kinase 14 isoform X3 [K04441; EC 2.7.11.24]
  MAPK11 (102134421): mitogen-activated protein kinase 11 isoform X1 [K04441; EC 2.7.11.24]
  MAPK12 (101867305): mitogen-activated protein kinase 12 isoform X1 [K04441; EC 2.7.11.24]
  GNAI3 (102119905): guanine nucleotide-binding protein G(I) subunit alpha-3 [K04630]
  GNAI1 (102140224): guanine nucleotide-binding protein G(I) subunit alpha-1 isoform X1 [K04630]
  GNAI2 (101926144): guanine nucleotide-binding protein G(I) subunit alpha-2 [K04630]
  PIK3CG (102146644): phosphatidylinositol 4,5-bisphosphate 3-kinase catalytic subunit gamma isoform isoform X1 [K21289; EC 2.7.1.153]
  PIK3R5 (102135867): phosphoinositide 3-kinase regulatory subunit 5 isoform X1 [K21290]
  PIK3R6 (102133347): phosphoinositide 3-kinase regulatory subunit 6 [K21290]
  AKT3 (102144461): RAC-gamma serine/threonine-protein kinase isoform X4 [K04456; EC 2.7.11.1]
  AKT1 (102142406): RAC-alpha serine/threonine-protein kinase [K04456; EC 2.7.11.1]
  AKT2 (102132744): RAC-beta serine/threonine-protein kinase isoform X1 [K04456; EC 2.7.11.1]

## Compounds on the reference map, across all species
Calcium cation; H+; Diacylglycerol; Potassium cation; L-Noradrenaline; 3',5'-Cyclic AMP; L-Adrenaline; D-myo-Inositol 1,4,5-trisphosphate; Sodium cation; Isoproterenol

## Related pathways
  Calcium signaling pathway; PI3K-Akt signaling pathway; Cardiac muscle contraction

## References
  Grimm M and Brown JH. Beta-adrenergic receptor signaling in the heart: role of CaMKII. J Mol Cell Cardiol 48:322-30 (2010) doi:10.1016/j.yjmcc.2009.10.016
  Yang JH and Saucerman JJ. Computational models reduce complexity and accelerate insight into cardiac signaling networks. Circ Res 108:85-97 (2011) doi:10.1161/CIRCRESAHA.110.223602
  Schaub MC et al. Integration of calcium with the signaling network in cardiac myocytes. J Mol Cell Cardiol 41:183-214 (2006) doi:10.1016/j.yjmcc.2006.04.005
  Taggart P et al. Anger, emotion, and arrhythmias: from brain to heart. Front Physiol 2:67 (2011) doi:10.3389/fphys.2011.00067
  Bers DM. Calcium cycling and signaling in cardiac myocytes. Annu Rev Physiol 70:23-49 (2008) doi:10.1146/annurev.physiol.70.113006.100455
  Soltis AR and Saucerman JJ. Synergy between CaMKII substrates and beta-adrenergic signaling in regulation of cardiac myocyte Ca(2+) handling. Biophys J 99:2038-47 (2010) doi:10.1016/j.bpj.2010.08.016
  Wallukat G. The beta-adrenergic receptors. Herz 27:683-90 (2002) doi:10.1007/s00059-002-2434-z
  Xiao RP. Beta-adrenergic signaling in the heart: dual coupling of the beta2-adrenergic receptor to G(s) and G(i) proteins. Sci STKE 2001:re15 (2001) doi:10.1126/stke.2001.104.re15
  Xiao RP et al. Recent advances in cardiac beta(2)-adrenergic signal transduction. Circ Res 85:1092-100 (1999) doi:10.1161/01.RES.85.11.1092
  Zheng M et al. Emerging concepts and therapeutic implications of beta-adrenergic receptor subtype signaling. Pharmacol Ther 108:257-68 (2005) doi:10.1016/j.pharmthera.2005.04.006
  Kuzumoto M et al. Simulation analysis of intracellular Na+ and Cl- homeostasis during beta 1-adrenergic stimulation of cardiac myocyte. Prog Biophys Mol Biol 96:171-86 (2008) doi:10.1016/j.pbiomolbio.2007.07.005
  Bers DM. Cardiac excitation-contraction coupling. Nature 415:198-205 (2002) doi:10.1038/415198a
  Ho D et al. Modulation of beta-adrenergic receptor signaling in heart failure and longevity: targeting adenylyl cyclase type 5. Heart Fail Rev 15:495-512 (2010) doi:10.1007/s10741-010-9183-5
  Saucerman JJ and McCulloch AD. Mechanistic systems models of cell signaling networks: a case study of myocyte adrenergic regulation. Prog Biophys Mol Biol 85:261-78 (2004) doi:10.1016/j.pbiomolbio.2004.01.005
  Yano M et al. Altered intracellular Ca2+ handling in heart failure. J Clin Invest 115:556-64 (2005) doi:10.1172/JCI24159
  Wehrens XH and Marks AR. Novel therapeutic approaches for heart failure by normalizing calcium cycling. Nat Rev Drug Discov 3:565-73 (2004) doi:10.1038/nrd1440
  Triposkiadis F et al. The sympathetic nervous system in heart failure physiology, pathophysiology, and clinical implications. J Am Coll Cardiol 54:1747-62 (2009) doi:10.1016/j.jacc.2009.05.015
  Barry SP et al. Molecular regulation of cardiac hypertrophy. Int J Biochem Cell Biol 40:2023-39 (2008) doi:10.1016/j.biocel.2008.02.020
